One subsystem of ecModel (Yeast-Species-GEMs, ec_Naumovozyma_castellii_GEM), a genome-scale metabolic model of Naumovozyma castellii: 8 reactions and 1 gene.

1. PI 3-P 5-kinase (1-16:0, 2-16:1), vacuolar membrane, EC 2.7.1.150
   ATP + 1-phosphatidyl-1D-myo-inositol 3-phosphate (1-16:0, 2-16:1) → H+ + ADP + 1-phosphatidyl-1D-myo-inositol 3,5-bisphosphate (1-16:0, 2-16:1)  (vacuolar membrane)
   Genes: FAB1 [G0VEU1_NAUCC]

2. PI 3-P 5-kinase (1-16:1, 2-16:1), vacuolar membrane, EC 2.7.1.150
   ATP + 1-phosphatidyl-1D-myo-inositol 3-phosphate (1-16:1, 2-16:1) → H+ + ADP + 1-phosphatidyl-1D-myo-inositol 3,5-bisphosphate (1-16:1, 2-16:1)  (vacuolar membrane)
   Genes: FAB1 [G0VEU1_NAUCC]

3. PI 3-P 5-kinase (1-18:0, 2-16:1), vacuolar membrane, EC 2.7.1.150
   ATP + 1-phosphatidyl-1D-myo-inositol 3-phosphate (1-18:0, 2-16:1) → H+ + ADP + 1-phosphatidyl-1D-myo-inositol 3,5-bisphosphate (1-18:0, 2-16:1)  (vacuolar membrane)
   Genes: FAB1 [G0VEU1_NAUCC]

4. PI 3-P 5-kinase (1-18:1, 2-16:1), vacuolar membrane, EC 2.7.1.150
   ATP + 1-phosphatidyl-1D-myo-inositol 3-phosphate (1-18:1, 2-16:1) → H+ + ADP + 1-phosphatidyl-1D-myo-inositol 3,5-bisphosphate (1-18:1, 2-16:1)  (vacuolar membrane)
   Genes: FAB1 [G0VEU1_NAUCC]

5. PI 3-P 5-kinase (1-16:0, 2-18:1), vacuolar membrane, EC 2.7.1.150
   ATP + 1-phosphatidyl-1D-myo-inositol 3-phosphate (1-16:0, 2-18:1) → H+ + ADP + 1-phosphatidyl-1D-myo-inositol 3,5-bisphosphate (1-16:0, 2-18:1)  (vacuolar membrane)
   Genes: FAB1 [G0VEU1_NAUCC]

6. PI 3-P 5-kinase (1-16:1, 2-18:1), vacuolar membrane, EC 2.7.1.150
   ATP + 1-phosphatidyl-1D-myo-inositol 3-phosphate (1-16:1, 2-18:1) → H+ + ADP + 1-phosphatidyl-1D-myo-inositol 3,5-bisphosphate (1-16:1, 2-18:1)  (vacuolar membrane)
   Genes: FAB1 [G0VEU1_NAUCC]

7. PI 3-P 5-kinase (1-18:0, 2-18:1), vacuolar membrane, EC 2.7.1.150
   ATP + 1-phosphatidyl-1D-myo-inositol 3-phosphate (1-18:0, 2-18:1) → H+ + ADP + 1-phosphatidyl-1D-myo-inositol 3,5-bisphosphate (1-18:0, 2-18:1)  (vacuolar membrane)
   Genes: FAB1 [G0VEU1_NAUCC]

8. PI 3-P 5-kinase (1-18:1, 2-18:1), vacuolar membrane, EC 2.7.1.150
   ATP + 1-phosphatidyl-1D-myo-inositol 3-phosphate (1-18:1, 2-18:1) → H+ + ADP + 1-phosphatidyl-1D-myo-inositol 3,5-bisphosphate (1-18:1, 2-18:1)  (vacuolar membrane)
   Genes: FAB1 [G0VEU1_NAUCC]

Subsystem: Phagosome